# Purine metabolism - Mesorhizobium jarvisii
KEGG pathway mjr00230
Organism: Mesorhizobium jarvisii (Prokaryotes > Bacteria > Alphaproteobacteria > Mesorhizobium)
Projected from a reference pathway through KEGG orthologs, so not all of it need apply to this organism.
Class: Metabolism > Nucleotide metabolism

## De novo purine biosynthesis, PRPP + glutamine => IMP (module M00048, complete in this genome)
1) 5-Phospho-alpha-D-ribose 1-diphosphate + L-Glutamine => 5-Phosphoribosylamine. 5-Phosphoribosylamine + Diphosphate + L-Glutamate <=> L-Glutamine + 5-Phospho-alpha-D-ribose 1-diphosphate + H2O (R01072, EC 2.4.2.14). Catalysed by amidophosphoribosyltransferase: EB229_27350.
2) 5-Phosphoribosylamine => 5'-Phosphoribosylglycinamide. ATP + 5-Phosphoribosylamine + Glycine <=> ADP + Orthophosphate + 5'-Phosphoribosylglycinamide (R04144, EC 6.3.4.13). Catalysed by phosphoribosylamine---glycine ligase: purD (EB229_28895).
3) 5'-Phosphoribosylglycinamide => 5'-Phosphoribosyl-N-formylglycinamide. 10-Formyltetrahydrofolate + 5'-Phosphoribosylglycinamide <=> Tetrahydrofolate + 5'-Phosphoribosyl-N-formylglycinamide (R04325, EC 2.1.2.2). Catalysed by phosphoribosylglycinamide formyltransferase 1: EB229_26855.
4) 5'-Phosphoribosyl-N-formylglycinamide => 2-(Formamido)-N1-(5'-phosphoribosyl)acetamidine. ATP + 5'-Phosphoribosyl-N-formylglycinamide + L-Glutamine + H2O <=> ADP + Orthophosphate + 2-(Formamido)-N1-(5'-phosphoribosyl)acetamidine + L-Glutamate (R04463, EC 6.3.5.3). Catalysed by phosphoribosylformylglycinamidine synthase subunit PurS: purS (EB229_24605); phosphoribosylformylglycinamidine synthase subunit PurQ / glutaminase: purQ (EB229_24615); phosphoribosylformylglycinamidine synthase subunit PurL: purL (EB229_24645).
5) 2-(Formamido)-N1-(5'-phosphoribosyl)acetamidine => Aminoimidazole ribotide. ATP + 2-(Formamido)-N1-(5'-phosphoribosyl)acetamidine <=> ADP + Orthophosphate + Aminoimidazole ribotide (R04208, EC 6.3.3.1). Catalysed by phosphoribosylformylglycinamidine cyclo-ligase: EB229_26850.
6) Aminoimidazole ribotide => 5-Carboxyamino-1-(5-phospho-D-ribosyl)imidazole. ATP + Aminoimidazole ribotide + HCO3- <=> ADP + Orthophosphate + 5-Carboxyamino-1-(5-phospho-D-ribosyl)imidazole (R07404, EC 6.3.4.18). Catalysed by 5-(carboxyamino)imidazole ribonucleotide synthase: EB229_06930.
7) 5-Carboxyamino-1-(5-phospho-D-ribosyl)imidazole <=> 1-(5-Phospho-D-ribosyl)-5-amino-4-imidazolecarboxylate (R07405, EC 5.4.99.18). Catalysed by 5-(carboxyamino)imidazole ribonucleotide mutase: purE (EB229_06935).
8) 1-(5-Phospho-D-ribosyl)-5-amino-4-imidazolecarboxylate <=> 1-(5'-Phosphoribosyl)-5-amino-4-(N-succinocarboxamide)-imidazole. ATP + 1-(5-Phospho-D-ribosyl)-5-amino-4-imidazolecarboxylate + L-Aspartate <=> ADP + Orthophosphate + 1-(5'-Phosphoribosyl)-5-amino-4-(N-succinocarboxamide)-imidazole (R04591, EC 6.3.2.6). Catalysed by phosphoribosylaminoimidazole-succinocarboxamide synthase: EB229_11655, EB229_24600.
9) 1-(5'-Phosphoribosyl)-5-amino-4-(N-succinocarboxamide)-imidazole <=> 1-(5'-Phosphoribosyl)-5-amino-4-imidazolecarboxamide. 1-(5'-Phosphoribosyl)-5-amino-4-(N-succinocarboxamide)-imidazole <=> Fumarate + 1-(5'-Phosphoribosyl)-5-amino-4-imidazolecarboxamide (R04559, EC 4.3.2.2). Catalysed by adenylosuccinate lyase: EB229_24570.
10) 1-(5'-Phosphoribosyl)-5-amino-4-imidazolecarboxamide => 1-(5'-Phosphoribosyl)-5-formamido-4-imidazolecarboxamide. 10-Formyltetrahydrofolate + 1-(5'-Phosphoribosyl)-5-amino-4-imidazolecarboxamide <=> Tetrahydrofolate + 1-(5'-Phosphoribosyl)-5-formamido-4-imidazolecarboxamide (R04560, EC 2.1.2.3). Catalysed by phosphoribosylaminoimidazolecarboxamide formyltransferase / IMP cyclohydrolase: purH (EB229_05950).
11) 1-(5'-Phosphoribosyl)-5-formamido-4-imidazolecarboxamide <=> IMP. IMP + H2O <=> 1-(5'-Phosphoribosyl)-5-formamido-4-imidazolecarboxamide (R01127, EC 3.5.4.10). Catalysed by phosphoribosylaminoimidazolecarboxamide formyltransferase / IMP cyclohydrolase: purH.

## Adenine ribonucleotide degradation, AMP => Urate (module M00958, complete in this genome)
1) AMP => IMP. Reaction R00181. No gene is listed for this step.
2) IMP => Inosine. IMP + H2O <=> Inosine + Orthophosphate (R01126, EC 3.1.3.5). Catalysed by 5'/3'-nucleotidase: EB229_07705, surE (EB229_20600); 5'-nucleotidase / UDP-sugar diphosphatase: EB229_09945.
3) From the substrate of step 1: AMP => Adenosine. AMP + H2O <=> Adenosine + Orthophosphate (R00183, EC 3.1.3.5). Catalysed by 5'/3'-nucleotidase: EB229_07705, surE; 5'-nucleotidase / UDP-sugar diphosphatase: EB229_09945.
4) Adenosine => Inosine. Adenosine + H2O <=> Inosine + Ammonia (R01560, EC 3.5.4.4). Catalysed by adenosine deaminase: EB229_09400; purine-nucleoside/S-methyl-5'-thioadenosine phosphorylase / adenosine deaminase: pgeF (EB229_11380).
5) Inosine <=> Hypoxanthine. Inosine + Orthophosphate <=> Hypoxanthine + alpha-D-Ribose 1-phosphate (R01863, EC 2.4.2.1). Catalysed by purine-nucleoside phosphorylase: EB229_09420; purine-nucleoside phosphorylase: EB229_21690; purine-nucleoside/S-methyl-5'-thioadenosine phosphorylase / adenosine deaminase: pgeF.
6) Hypoxanthine => Xanthine. Hypoxanthine + NAD+ + H2O <=> Xanthine + NADH + H+ (R01768, EC 1.17.1.4). Catalysed by xanthine dehydrogenase YagR molybdenum-binding subunit: EB229_17220; xanthine dehydrogenase YagS FAD-binding subunit: EB229_17225; xanthine dehydrogenase small subunit: xdhA (EB229_01835); xanthine dehydrogenase large subunit: xdhB (EB229_01830); xanthine dehydrogenase YagT iron-sulfur-binding subunit: EB229_17230.
7) Xanthine => Urate. Xanthine + NAD+ + H2O <=> Urate + NADH + H+ (R02103, EC 1.17.1.4). Catalysed by xanthine dehydrogenase YagR molybdenum-binding subunit: EB229_17220; xanthine dehydrogenase YagS FAD-binding subunit: EB229_17225; xanthine dehydrogenase small subunit: xdhA; xanthine dehydrogenase large subunit: xdhB; xanthine dehydrogenase YagT iron-sulfur-binding subunit: EB229_17230.

## Guanine ribonucleotide biosynthesis, IMP => GDP,GTP (module M00050, complete in this genome)
1) IMP => Xanthosine 5'-phosphate. IMP + NAD+ + H2O <=> Xanthosine 5'-phosphate + NADH + H+ (R01130, EC 1.1.1.205). Catalysed by IMP dehydrogenase: guaB (EB229_25860).
2) Xanthosine 5'-phosphate => GMP. ATP + Xanthosine 5'-phosphate + Ammonia <=> AMP + Diphosphate + GMP (R01230, EC 6.3.5.2). Catalysed by GMP synthase (glutamine-hydrolysing): EB229_05525, EB229_14645. Alternatively: ATP + Xanthosine 5'-phosphate + L-Glutamine + H2O <=> AMP + Diphosphate + GMP + L-Glutamate (R01231, EC 6.3.5.2). Catalysed by GMP synthase (glutamine-hydrolysing): EB229_05525, EB229_14645.
3) GMP <=> GDP. ATP + GMP <=> ADP + GDP (R00332, EC 2.7.4.8). Catalysed by guanylate kinase: EB229_27245.
4) GDP <=> GTP. ATP + GDP <=> ADP + GTP (R00330, EC 2.7.4.6). Catalysed by nucleoside-diphosphate kinase: EB229_27050.

## Adenine ribonucleotide biosynthesis, IMP => ADP,ATP (module M00049, complete in this genome)
1) IMP => N6-(1,2-Dicarboxyethyl)-AMP. GTP + IMP + L-Aspartate <=> GDP + Orthophosphate + N6-(1,2-Dicarboxyethyl)-AMP (R01135, EC 6.3.4.4). Catalysed by adenylosuccinate synthase: EB229_06690.
2) N6-(1,2-Dicarboxyethyl)-AMP => AMP. N6-(1,2-Dicarboxyethyl)-AMP <=> Fumarate + AMP (R01083, EC 4.3.2.2). Catalysed by adenylosuccinate lyase: EB229_24570.
3) AMP <=> ADP. ATP + AMP <=> 2 ADP (R00127, EC 2.7.4.3). Catalysed by adenylate kinase: EB229_23595.
4) ADP <=> ATP. ATP + NDP <=> ADP + Nucleoside triphosphate (R00331, EC 2.7.4.6). Catalysed by nucleoside-diphosphate kinase: EB229_27050.

## Guanine ribonucleotide degradation, GMP => Urate (module M00959, complete in this genome)
1) GMP => Guanosine. GMP + H2O <=> Guanosine + Orthophosphate (R01227, EC 3.1.3.5). Catalysed by 5'/3'-nucleotidase: EB229_07705, surE; 5'-nucleotidase / UDP-sugar diphosphatase: EB229_09945.
2) Guanosine <=> Guanine. Guanosine + Orthophosphate <=> Guanine + alpha-D-Ribose 1-phosphate (R02147, EC 2.4.2.1). Catalysed by purine-nucleoside phosphorylase: EB229_09420; purine-nucleoside phosphorylase: EB229_21690; purine-nucleoside/S-methyl-5'-thioadenosine phosphorylase / adenosine deaminase: pgeF.
3) Guanine => Xanthine. Guanine + H2O <=> Xanthine + Ammonia (R01676, EC 3.5.4.3). Catalysed by guanine deaminase: guaD (EB229_01800).
4) Xanthine => Urate. Reaction R02103 (EB229_17220, EB229_17225, xdhA, xdhB, EB229_17230), as in step 7 of module M00958.

## Deoxyribonucleotide biosynthesis, ADP/GDP/CDP/UDP => dATP/dGTP/dCTP/dUTP (module M00053, partly present)
1) ADP => dADP. dADP + Thioredoxin disulfide + H2O <=> Thioredoxin + ADP (R02017, EC 1.17.4.1). Catalysed by ribonucleoside-diphosphate reductase alpha chain: EB229_24335.
2) dADP <=> dATP. ATP + dADP <=> ADP + dATP (R01137, EC 2.7.4.6). Catalysed by nucleoside-diphosphate kinase: EB229_27050.
3) New starting compound: GDP => dGDP. dGDP + Thioredoxin disulfide + H2O <=> GDP + Thioredoxin (R02019, EC 1.17.4.1). Catalysed by ribonucleoside-diphosphate reductase alpha chain: EB229_24335.
4) dGDP <=> dGTP. ATP + dGDP <=> ADP + dGTP (R01857, EC 2.7.4.6). Catalysed by nucleoside-diphosphate kinase: EB229_27050.
5) New starting compound: CDP => dCDP. dCDP + Thioredoxin disulfide + H2O <=> Thioredoxin + CDP (R02024, EC 1.17.4.1). Catalysed by ribonucleoside-diphosphate reductase alpha chain: EB229_24335.
6) dCDP => dCTP. ATP + dCDP <=> ADP + dCTP (R02326, EC 2.7.4.6). Catalysed by nucleoside-diphosphate kinase: EB229_27050.
7) New starting compound: UDP => dUDP. dUDP + Thioredoxin disulfide + H2O <=> Thioredoxin + UDP (R02018, EC 1.17.4.1). Catalysed by ribonucleoside-diphosphate reductase alpha chain: EB229_24335.
8) dUDP => dUTP. ATP + dUDP <=> ADP + dUTP (R02331, EC 2.7.4.6). Catalysed by nucleoside-diphosphate kinase: EB229_27050.

## Further reactions
- 5-Hydroxyisourate => 5-Hydroxy-2-oxo-4-ureido-2,5-dihydro-1H-imidazole-5-carboxylate. 5-Hydroxyisourate + H2O <=> 5-Hydroxy-2-oxo-4-ureido-2,5-dihydro-1H-imidazole-5-carboxylate (R06601, EC 3.5.2.17). Catalysed by 5-hydroxyisourate hydrolase: uraH (EB229_01840).
- (S)-Allantoin <=> Allantoate. (S)-Allantoin + H2O <=> Allantoate (R02425, EC 3.5.2.5). Catalysed by allantoinase: puuE (EB229_01845).
- D-Ribose 5-phosphate => 5-Phospho-alpha-D-ribose 1-diphosphate. ATP + D-Ribose 5-phosphate <=> AMP + 5-Phospho-alpha-D-ribose 1-diphosphate (R01049, EC 2.7.6.1). Catalysed by ribose-phosphate pyrophosphokinase: EB229_11365.
- 1-(5'-Phosphoribosyl)-5-amino-4-imidazolecarboxamide <=> 5-Amino-4-imidazolecarboxyamide. 1-(5'-Phosphoribosyl)-5-amino-4-imidazolecarboxamide + Diphosphate <=> 5-Amino-4-imidazolecarboxyamide + 5-Phospho-alpha-D-ribose 1-diphosphate (R04378, EC 2.4.2.7). Catalysed by adenine phosphoribosyltransferase: EB229_11290.
- AMP => Adenine. AMP + H2O <=> Adenine + D-Ribose 5-phosphate (R00182, EC 3.2.2.4). Catalysed by AMP nucleosidase: EB229_27810.
- Adenine => Hypoxanthine. Adenine + H2O <=> Hypoxanthine + Ammonia (R01244, EC 3.5.4.2). Catalysed by adenine deaminase: ade (EB229_24235).
- Hypoxanthine => IMP. IMP + Diphosphate <=> Hypoxanthine + 5-Phospho-alpha-D-ribose 1-diphosphate (R01132, EC 2.4.2.8). Catalysed by hypoxanthine phosphoribosyltransferase: hpt (EB229_08120).
- Adenine <=> Deoxyadenosine. Deoxyadenosine + Orthophosphate <=> Adenine + 2-Deoxy-D-ribose 1-phosphate (R02557, EC 2.4.2.1). Catalysed by purine-nucleoside phosphorylase: EB229_09420; purine-nucleoside phosphorylase: EB229_21690.
- dAMP <=> dADP. ATP + dAMP <=> ADP + dADP (R01547, EC 2.7.4.3). Catalysed by adenylate kinase: EB229_23595.
- dAMP <=> Deoxyadenosine. dAMP + H2O <=> Deoxyadenosine + Orthophosphate (R02088, EC 3.1.3.5, 3.1.3.89). Catalysed by 5'/3'-nucleotidase: EB229_07705, surE; 5'-nucleotidase: EB229_27550; 5'-nucleotidase / UDP-sugar diphosphatase: EB229_09945.
- Deoxyadenosine => Deoxyinosine. Deoxyadenosine + H2O <=> Deoxyinosine + Ammonia (R02556, EC 3.5.4.4). Catalysed by adenosine deaminase: EB229_09400.
- Deoxyinosine <=> Hypoxanthine. Deoxyinosine + Orthophosphate <=> Hypoxanthine + 2-Deoxy-D-ribose 1-phosphate (R02748, EC 2.4.2.1). Catalysed by purine-nucleoside phosphorylase: EB229_09420; purine-nucleoside phosphorylase: EB229_21690.
- AMP <=> Adenine. AMP + Diphosphate <=> Adenine + 5-Phospho-alpha-D-ribose 1-diphosphate (R00190, EC 2.4.2.7). Catalysed by adenine phosphoribosyltransferase: EB229_11290.
- Inosine => Hypoxanthine. Inosine + H2O <=> Hypoxanthine + D-Ribose (R01770, EC 3.2.2.2). Catalysed by inosine/uridine nucleosidase: EB229_16970.
- Adenosine <=> Adenine. Adenosine + Orthophosphate <=> Adenine + alpha-D-Ribose 1-phosphate (R01561, EC 2.4.2.1). Catalysed by purine-nucleoside phosphorylase: EB229_09420; purine-nucleoside phosphorylase: EB229_21690; purine-nucleoside/S-methyl-5'-thioadenosine phosphorylase / adenosine deaminase: pgeF.
- Xanthine => Xanthosine 5'-phosphate. Xanthosine 5'-phosphate + Diphosphate <=> Xanthine + 5-Phospho-alpha-D-ribose 1-diphosphate (R02142, EC 2.4.2.22, 2.4.2.8). Catalysed by hypoxanthine phosphoribosyltransferase: hpt; xanthine phosphoribosyltransferase: EB229_24320.
- Xanthosine 5'-phosphate => Xanthosine. Xanthosine 5'-phosphate + H2O <=> Xanthosine + Orthophosphate (R02719, EC 3.1.3.5). Catalysed by 5'/3'-nucleotidase: EB229_07705, surE; 5'-nucleotidase / UDP-sugar diphosphatase: EB229_09945.
- Xanthosine <=> Xanthine. Xanthosine + Orthophosphate <=> Xanthine + alpha-D-Ribose 1-phosphate (R02297, EC 2.4.2.1). Catalysed by purine-nucleoside phosphorylase: EB229_09420; purine-nucleoside phosphorylase: EB229_21690.
- (S)-Allantoin <=> (R)(-)-Allantoin (R03925, EC 5.1.99.3). Catalysed by allantoin racemase: EB229_25480.
- (S)-Ureidoglycine => (S)-Ureidoglycolate. (S)-Ureidoglycine + H2O <=> (S)-Ureidoglycolate + Ammonia (R05554, EC 3.5.3.26). Catalysed by (S)-ureidoglycine aminohydrolase: EB229_01850.
- (S)-Ureidoglycolate <=> Urea + Glyoxylate. (S)-Ureidoglycolate <=> Glyoxylate + Urea (R00776, EC 4.3.2.3). Catalysed by ureidoglycolate lyase: EB229_01855.
- Urea => HCO3- + Ammonia. Urea + 2 H2O <=> HCO3- + 2 Ammonia (R13420, EC 3.5.1.5). Catalysed by urease subunit alpha: ureC (EB229_02750); urease subunit beta: EB229_02735; urease subunit gamma: EB229_02720.
- Carbamoyl phosphate => HCO3- + Ammonia. ATP + Ammonia + HCO3- <=> ADP + Carbamoyl phosphate + H2O (R00150, EC 2.7.2.2). Catalysed by carbamate kinase: arcC (EB229_15195), EB229_22215.
- ATP => AMP. ATP + H2O <=> AMP + Diphosphate (R00087, EC 3.6.1.9). Catalysed by nucleoside triphosphate diphosphatase: EB229_23230.
- 3',5'-Cyclic AMP => AMP. 3',5'-Cyclic AMP + H2O <=> AMP (R00191, EC 3.1.4.53). Catalysed by 3',5'-cyclic-AMP phosphodiesterase: EB229_07645, EB229_08200.
- Guanine => GMP. GMP + Diphosphate <=> Guanine + 5-Phospho-alpha-D-ribose 1-diphosphate (R01229, EC 2.4.2.22, 2.4.2.8). Catalysed by hypoxanthine phosphoribosyltransferase: hpt; xanthine phosphoribosyltransferase: EB229_24320.
- dGTP => dGMP. dGTP + H2O <=> dGMP + Diphosphate (R01855, EC 3.6.1.-). Catalysed by XTP/dITP diphosphohydrolase: rdgB (EB229_03905).
- dGMP <=> Deoxyguanosine. dGMP + H2O <=> Deoxyguanosine + Orthophosphate (R01968, EC 3.1.3.5, 3.1.3.89). Catalysed by 5'/3'-nucleotidase: EB229_07705, surE; 5'-nucleotidase: EB229_27550; 5'-nucleotidase / UDP-sugar diphosphatase: EB229_09945.
- dGMP <=> dGDP. ATP + dGMP <=> ADP + dGDP (R02090, EC 2.7.4.8). Catalysed by guanylate kinase: EB229_27245.
- N6-Succino-2-amino-2'-deoxyadenylate => dZMP. N6-Succino-2-amino-2'-deoxyadenylate <=> dZMP + Fumarate (R12851, EC 4.3.2.2). Catalysed by adenylosuccinate lyase: EB229_24570.
- dZMP => dZDP. dZMP + ATP <=> dZDP + ADP (R12852, EC 2.7.4.8). Catalysed by guanylate kinase: EB229_27245.
- dZDP => dZTP. dZDP + ATP <=> dZTP + ADP (R12853, EC 2.7.4.6). Catalysed by nucleoside-diphosphate kinase: EB229_27050.
- Deoxyguanosine <=> Guanine. Deoxyguanosine + Orthophosphate <=> Guanine + 2-Deoxy-D-ribose 1-phosphate (R01969, EC 2.4.2.1). Catalysed by purine-nucleoside phosphorylase: EB229_09420; purine-nucleoside phosphorylase: EB229_21690.
- dGTP => Deoxyguanosine. dGTP + H2O <=> Deoxyguanosine + Triphosphate (R01856, EC 3.1.5.1). Catalysed by dGTPase: EB229_20550.
- GTP => GMP. GTP + H2O <=> GMP + Diphosphate (R00426, EC 3.6.1.9). Catalysed by nucleoside triphosphate diphosphatase: EB229_23230.
- GTP => Guanosine 3'-diphosphate 5'-triphosphate. ATP + GTP <=> AMP + Guanosine 3'-diphosphate 5'-triphosphate (R00429, EC 2.7.6.5). Catalysed by GTP diphosphokinase / guanosine-3',5'-bis(diphosphate) 3'-diphosphatase: EB229_27655; GTP pyrophosphokinase: EB229_12415.
- Guanosine 3'-diphosphate 5'-triphosphate <=> Guanosine 3',5'-bis(diphosphate). Guanosine 3'-diphosphate 5'-triphosphate + H2O <=> Guanosine 3',5'-bis(diphosphate) + Orthophosphate (R03409, EC 3.6.1.11, 3.6.1.40). Catalysed by exopolyphosphatase / guanosine-5'-triphosphate,3'-diphosphate pyrophosphatase: EB229_25875, ppx (EB229_26670).
- Guanosine 3',5'-bis(diphosphate) <=> GDP. Guanosine 3',5'-bis(diphosphate) + H2O <=> GDP + Diphosphate (R00336, EC 3.1.7.2). Catalysed by GTP diphosphokinase / guanosine-3',5'-bis(diphosphate) 3'-diphosphatase: EB229_27655.
- IDP <=> ITP. ATP + IDP <=> ADP + ITP (R00722, EC 2.7.4.6). Catalysed by nucleoside-diphosphate kinase: EB229_27050.
- ITP => IMP. ITP + H2O <=> IMP + Diphosphate (R00720, EC 3.6.1.66). Catalysed by XTP/dITP diphosphohydrolase: rdgB; nucleoside triphosphate diphosphatase: EB229_23230.
- alpha-D-Ribose 1-phosphate <=> D-Ribose 5-phosphate (R01057, EC 5.4.2.2, 5.4.2.7). Catalysed by phosphoglucomutase: EB229_28335; phosphopentomutase: EB229_34395.
- XTP => Xanthosine 5'-phosphate. XTP + H2O <=> Xanthosine 5'-phosphate + Diphosphate (R02720, EC 3.6.1.66). Catalysed by XTP/dITP diphosphohydrolase: rdgB.
- dIDP <=> dITP. ATP + dIDP <=> ADP + dITP (R03530, EC 2.7.4.6). Catalysed by nucleoside-diphosphate kinase: EB229_27050.
- dITP => 2'-Deoxyinosine 5'-phosphate. dITP + H2O <=> 2'-Deoxyinosine 5'-phosphate + Diphosphate (R03531, EC 3.6.1.66). Catalysed by XTP/dITP diphosphohydrolase: rdgB.
- 2',3'-Cyclic AMP => 3'-AMP. 2',3'-Cyclic AMP + H2O <=> 3'-AMP (R03537, EC 3.1.4.16). Catalysed by 2',3'-cyclic-nucleotide 2'-phosphodiesterase / 3'-nucleotidase: EB229_23395; 2',3'-cyclic-nucleotide 2'-phosphodiesterase: EB229_06405.
- 3'-AMP => Adenosine. 3'-AMP + H2O <=> Adenosine + Orthophosphate (R01562, EC 3.1.3.6). Catalysed by 2',3'-cyclic-nucleotide 2'-phosphodiesterase / 3'-nucleotidase: EB229_23395; 5'/3'-nucleotidase: EB229_07705, surE.
- 2',3'-Cyclic GMP => Guanosine 3'-phosphate. 2',3'-Cyclic GMP + H2O <=> Guanosine 3'-phosphate (R05135, EC 3.1.4.16). Catalysed by 2',3'-cyclic-nucleotide 2'-phosphodiesterase / 3'-nucleotidase: EB229_23395; 2',3'-cyclic-nucleotide 2'-phosphodiesterase: EB229_06405.
- Guanosine 3'-phosphate => Guanosine. Guanosine 3'-phosphate + H2O <=> Guanosine + Orthophosphate (R02148, EC 3.1.3.6). Catalysed by 2',3'-cyclic-nucleotide 2'-phosphodiesterase / 3'-nucleotidase: EB229_23395; 5'/3'-nucleotidase: EB229_07705, surE.
- Sulfate => Adenylyl sulfate. ATP + Sulfate <=> Diphosphate + Adenylyl sulfate (R00529, EC 2.7.7.4). Catalysed by bifunctional enzyme CysN/CysC: cysN (EB229_28400); sulfate adenylyltransferase subunit 2: cysD (EB229_28405).
- Adenylyl sulfate => 3'-Phosphoadenylyl sulfate. ATP + Adenylyl sulfate <=> ADP + 3'-Phosphoadenylyl sulfate (R00509, EC 2.7.1.25). Catalysed by bifunctional enzyme CysN/CysC: cysN.

## Modules complete in this genome
- De novo purine biosynthesis, PRPP + glutamine => IMP (M00048)
- Adenine ribonucleotide biosynthesis, IMP => ADP,ATP (M00049)
- Guanine ribonucleotide biosynthesis, IMP => GDP,GTP (M00050)
- PRPP biosynthesis, ribose-5P => PRPP (M00005)
- Guanine ribonucleotide degradation, GMP => Urate (M00959)
- Adenine ribonucleotide degradation, AMP => Urate (M00958)
